A KEGG organism pathway
Organism: Nonomuraea fuscirosea (Prokaryotes > Bacteria > Actinomycetota > Nonomuraea)
Genes are placed on KEGG's reference pathway by orthology. The organism may not use every step.

Reaction sequence 1:
Step 1: Acetyl-CoA + Oxaloacetate <=> Citrate. Citrate + CoA <=> Acetyl-CoA + H2O + Oxaloacetate (R00351, EC 2.3.3.1, 2.3.3.3, 2.3.3.5). Catalysed by citrate synthase: OIE67_08860, OIE67_17275, OIE67_25505, OIE67_42530; 2-methylcitrate synthase: OIE67_41495; citrate (Re)-synthase: OIE67_08855.
Step 2: Citrate <=> Isocitrate. Citrate <=> cis-Aconitate + H2O (R01325, EC 4.2.1.3). Catalysed by aconitate hydratase A / 2-methylisocitrate dehydratase: acnA (OIE67_07695). Then: Isocitrate <=> cis-Aconitate + H2O (R01900, EC 4.2.1.3). Catalysed by aconitate hydratase A / 2-methylisocitrate dehydratase: acnA. Alternatively: Citrate <=> Isocitrate (R01324, EC 4.2.1.3). Catalysed by aconitate hydratase A / 2-methylisocitrate dehydratase: acnA.
Step 3: Isocitrate => 2-Oxoglutarate. Isocitrate + NADP+ <=> Oxalosuccinate + NADPH + H+ (R01899, EC 1.1.1.42). Catalysed by isocitrate dehydrogenase: OIE67_41485. Then: Oxalosuccinate <=> 2-Oxoglutarate + CO2 (R00268, EC 1.1.1.42). Catalysed by isocitrate dehydrogenase: OIE67_41485. Alternatively: Isocitrate + NADP+ <=> 2-Oxoglutarate + CO2 + NADPH + H+ (R00267, EC 1.1.1.42). Catalysed by isocitrate dehydrogenase: OIE67_41485.
Step 4: 2-Oxoglutarate + Enzyme N6-(lipoyl)lysine => [Dihydrolipoyllysine-residue succinyltransferase] S-succinyldihydrolipoyllysine. 2-Oxoglutarate + Thiamin diphosphate <=> 3-Carboxy-1-hydroxypropyl-ThPP + CO2 (R00621, EC 1.2.4.2). Catalysed by multifunctional 2-oxoglutarate metabolism enzyme: OIE67_00335. Then: 3-Carboxy-1-hydroxypropyl-ThPP + Enzyme N6-(lipoyl)lysine <=> [Dihydrolipoyllysine-residue succinyltransferase] S-succinyldihydrolipoyllysine + Thiamin diphosphate (R03316, EC 1.2.4.2). Catalysed by multifunctional 2-oxoglutarate metabolism enzyme: OIE67_00335. Alternatively: 2-Oxoglutarate + Enzyme N6-(lipoyl)lysine <=> [Dihydrolipoyllysine-residue succinyltransferase] S-succinyldihydrolipoyllysine + CO2 (R01700, EC 1.2.4.2). Catalysed by multifunctional 2-oxoglutarate metabolism enzyme: OIE67_00335.
Step 5: [Dihydrolipoyllysine-residue succinyltransferase] S-succinyldihydrolipoyllysine <=> Succinyl-CoA + Enzyme N6-(dihydrolipoyl)lysine. Succinyl-CoA + Enzyme N6-(dihydrolipoyl)lysine <=> CoA + [Dihydrolipoyllysine-residue succinyltransferase] S-succinyldihydrolipoyllysine (R02570, EC 2.3.1.61). Catalysed by multifunctional 2-oxoglutarate metabolism enzyme: OIE67_00335.
Step 6: Enzyme N6-(dihydrolipoyl)lysine <=> Enzyme N6-(lipoyl)lysine. Enzyme N6-(dihydrolipoyl)lysine + NAD+ <=> Enzyme N6-(lipoyl)lysine + NADH + H+ (R07618, EC 1.8.1.4). Catalysed by dihydrolipoyl dehydrogenase: lpdA (OIE67_29150), lpdA (OIE67_51300).
- Alternative to steps 4-5: 2-Oxoglutarate <=> Succinyl-CoA. 2 Reduced ferredoxin + Succinyl-CoA + CO2 + 2 H+ <=> 2 Oxidized ferredoxin + 2-Oxoglutarate + CoA (R01197, EC 1.2.7.11, 1.2.7.3). Catalysed by 2-oxoglutarate/2-oxoacid ferredoxin oxidoreductase subunit alpha: OIE67_44730; 2-oxoglutarate/2-oxoacid ferredoxin oxidoreductase subunit beta: OIE67_44735.
Step 7: Succinyl-CoA <=> Succinate. ATP + Succinate + CoA <=> ADP + Orthophosphate + Succinyl-CoA (R00405, EC 6.2.1.5). Catalysed by succinyl-CoA synthetase alpha subunit: sucD (OIE67_34445), sucD (OIE67_41595); succinyl-CoA synthetase beta subunit: sucC (OIE67_34450), sucC (OIE67_41600).
Step 8: Succinate <=> Fumarate. Quinone + Succinate <=> Hydroquinone + Fumarate (R02164, EC 1.3.5.1). Catalysed by succinate dehydrogenase flavoprotein subunit: OIE67_54635, OIE67_54675; succinate dehydrogenase iron-sulfur subunit: OIE67_54630, OIE67_54680; succinate dehydrogenase cytochrome b subunit: OIE67_54670; succinate dehydrogenase flavoprotein subunit: frdA (OIE67_09155); succinate dehydrogenase iron-sulfur subunit: sdhB (OIE67_09160); succinate dehydrogenase subunit C: OIE67_09165; succinate dehydrogenase subunit D: OIE67_09170.
Step 9: Fumarate <=> (S)-Malate. (S)-Malate <=> Fumarate + H2O (R01082, EC 4.2.1.2). Catalysed by fumarate hydratase, class I: OIE67_54475; fumarate hydratase, class II: OIE67_54410.
Step 10: (S)-Malate <=> Oxaloacetate. (S)-Malate + NAD+ <=> Oxaloacetate + NADH + H+ (R00342, EC 1.1.1.37). Catalysed by malate dehydrogenase: OIE67_41435.

Reaction sequence 2:
Step 1: Pyruvate + Thiamin diphosphate => 2-(alpha-Hydroxyethyl)thiamine diphosphate. Pyruvate + Thiamin diphosphate <=> 2-(alpha-Hydroxyethyl)thiamine diphosphate + CO2 (R00014, EC 1.2.4.1). Catalysed by pyruvate dehydrogenase E1 component: aceE (OIE67_06765), aceE (OIE67_11390).
Step 2: 2-(alpha-Hydroxyethyl)thiamine diphosphate + Enzyme N6-(lipoyl)lysine <=> [Dihydrolipoyllysine-residue acetyltransferase] S-acetyldihydrolipoyllysine + Thiamin diphosphate (R03270, EC 1.2.4.1). Catalysed by pyruvate dehydrogenase E1 component: aceE.
Step 3: [Dihydrolipoyllysine-residue acetyltransferase] S-acetyldihydrolipoyllysine <=> Acetyl-CoA + Enzyme N6-(dihydrolipoyl)lysine. Acetyl-CoA + Enzyme N6-(dihydrolipoyl)lysine <=> CoA + [Dihydrolipoyllysine-residue acetyltransferase] S-acetyldihydrolipoyllysine (R02569, EC 2.3.1.12). Catalysed by pyruvate dehydrogenase E2 component (dihydrolipoyllysine-residue acetyltransferase): sucB (OIE67_29155).
- Alternative to steps 1-3: Pyruvate => Acetyl-CoA. Pyruvate + CoA + NAD+ <=> Acetyl-CoA + CO2 + NADH + H+ (R00209, EC 1.2.1.104). Catalysed by pyruvate dehydrogenase E1 component: aceE; dihydrolipoyl dehydrogenase: lpdA; pyruvate dehydrogenase E2 component (dihydrolipoyllysine-residue acetyltransferase): sucB. Alternatively: 2 Reduced ferredoxin + Acetyl-CoA + CO2 + 2 H+ <=> 2 Oxidized ferredoxin + Pyruvate + CoA (R01196, EC 1.2.7.11). Catalysed by 2-oxoglutarate/2-oxoacid ferredoxin oxidoreductase subunit alpha: OIE67_44730; 2-oxoglutarate/2-oxoacid ferredoxin oxidoreductase subunit beta: OIE67_44735.
Step 4: Enzyme N6-(dihydrolipoyl)lysine <=> Enzyme N6-(lipoyl)lysine. Reaction R07618 (lpdA), as in step 6 of reaction sequence 1.

Further reactions:
- Oxaloacetate => Phosphoenolpyruvate. GTP + Oxaloacetate <=> GDP + Phosphoenolpyruvate + CO2 (R00431, EC 4.1.1.32). Catalysed by phosphoenolpyruvate carboxykinase (GTP): OIE67_54310.
- Oxaloacetate => Phosphoenolpyruvate. ITP + Oxaloacetate <=> IDP + Phosphoenolpyruvate + CO2 (R00726, EC 4.1.1.32). Catalysed by phosphoenolpyruvate carboxykinase (GTP): OIE67_54310.

Name of this pathway: Citrate cycle (TCA cycle) - Nonomuraea fuscirosea
KEGG pathway nfs00020
Class: Metabolism > Carbohydrate metabolism

The citrate cycle (TCA cycle, Krebs cycle) is an important aerobic pathway for the final steps of the oxidation of carbohydrates and fatty acids. The cycle starts with acetyl-CoA, the activated form of acetate, derived from glycolysis and pyruvate oxidation for carbohydrates and from beta oxidation of fatty acids. The two-carbon acetyl group in acetyl-CoA is transferred to the four-carbon compound of oxaloacetate to form the six-carbon compound of citrate. In a series of reactions two carbons in citrate are oxidized to CO2 and the reaction pathway supplies NADH for use in the oxidative phosphorylation and other metabolic processes. The pathway also supplies important precursor metabolites including 2-oxoglutarate. At the end of the cycle the remaining four-carbon part is transformed back to oxaloacetate. According to the genome sequence data, many organisms seem to lack genes for the full cycle, but contain genes for specific segments.

Modules complete in this genome:
- Citrate cycle, first carbon oxidation, oxaloacetate => 2-oxoglutarate (M00010)
- Citrate cycle, second carbon oxidation, 2-oxoglutarate => oxaloacetate (M00011)
- Gluconeogenesis, oxaloacetate => fructose-6P (M00003)
- Citrate cycle (TCA cycle, Krebs cycle) (M00009)
- Pyruvate oxidation, pyruvate => acetyl-CoA (M00307)
